Organism: Bos taurus

Receptors in cell-cell communication lists:
1. ITGA5 (Integrin alpha-5): listed by ConnectomeDB2025; inferred from the human pair; PMID 29074299
2. ITGB1 (Integrin beta-1): listed by ConnectomeDB2025; inferred from the human pair; PMID 29074299
3. MCAM: listed by ConnectomeDB2025; inferred from the human pair; PMID 33747748

Ligand: ANGPTL2